Organism: Amaranthus hypochondriacus
Source: AhypochondriacusCyc enzyme list, placed on PMN pathways by enzyme name (computationally predicted pathway/genome database)

Reactions in order:
1. baicalin + H2O => baicalein + D-glucopyranuronate (EC 3.2.1.167)
   no enzyme is linked to this step in the database
2. baicalein + hydrogen peroxide => 6,7-dehydrobaicalein + 2 H2O (EC 1.11.1.7)
   enzyme: baicalein peroxidase, encoded by AH012495, AH021736

Genes (2): AH012495, AH021736

The pathway described above is: baicalein degradation (hydrogen peroxide detoxification)

Identifier: PWY-7214
Pathway class: Phenylpropanoid Derivative Degradation; Reactive Oxygen Species Degradation
Linked pathways: baicalin -> baicalein metabolism
Expected taxonomic range: Viridiplantae
Expected taxonomic range: Viridiplantae
References: PMID 12232215, 2152793, 20870416, 8593473, 10858442, 9575222, 10473572, 2643477

Summary (from the reference record of this pathway):
The degradation of baicalein, a main flavone found in the genus Scutellaria, is part of a novel and rapid detoxification process of hydrogen peroxide generated in oxidative bursts. Oxidative bursts are caused by mechanical damage or pathogen attacks and constitute a first response in plant defense [PMID 12232215]. Reactive oxygen species (ROS) are known to inhibit spore germination of fungal pathogens and are generally recognized for lowering pathogen viability. However, if not maintained at a non-lethal level hydrogen peroxide may cause irreparable oxidative damage to its host. Except for the hypersensitive response, which causes the death of host cells and creates a barrier against pathogens [PMID 2152793], plants need to keep a low level of ROS through the enzymatic action of peroxidases and catalases [PMID 20870416]. The first step in the pathway is the deglucuronidation of baicalin to baicalein catalyzed by the baicalin β-D-glucuronidase (baicalinase) (see baicalein metabolism), [PMID 8593473], [PMID 10858442]. This reaction produces baicalein which is an potent antifungal and antiviral agent. In addition baicalein is, besides luteolin, also the only substrate for anionic cell-wall associated peroxidases which catalyze its oxidation to 6,7-dehydrobaicalein. Three baicalein specific peroxidases have been cloned and characterized to date [PMID 9575222] [PMID 10473572]. Peroxidase 1 is special in a sense that, upon stress, it not only acts as an enzyme but also as an structural protein that covalently cross-links with lignincellulose and in doing so reinforces the stability of the cell wall. In the presence of hydrogen peroxide peroxidase 1 becomes insoluble, hence, acts like defense-related structural proteins (extensins and proline-rich proteins) [PMID 2643477]. This reaction is catalyzed by peroxidase itself and efficiently consummates hydrogen peroxide. The other two baicalein specific peroxidases (peroxidase 2 and 3) remain soluble upon stress, hence act not as structural proteins but also efficiently detoxify hydrogen peroxide. The pathway is activated in a short time after exposure to stress. It was proposed that the constitutive presence of the peroxidases and the substrates, i.e. baicalein allow for such a rapid response as the peroxidases are not up-regulated under stress [PMID 10473572].
